KBase model GCF_000981505.1: Pyruvate metabolism
Organism: Candidatus Methylopumilus planktonicus
5 reactions and 5 genes.
The model file names no subsystems; reactions are grouped by the subsystem or pathway that their identifiers have in BiGG, VMH, KEGG or MetaCyc, so a group may be only a fragment of its pathway.

- FAD + H+ + L-Malate <-> Oxaloacetate + FADH2 in the cytosol. (S)-Malate:(acceptor) oxidoreductase (EC 1.1.5.4), encoded by BN1208_RS03685.
- H2O + ATP + Pyruvate -> Phosphate + AMP + Phosphoenolpyruvate + 3 H+ in the cytosol. ATP:pyruvate,water phosphotransferase (EC 2.7.9.2), encoded by BN1208_RS04240.
- H2O + CO2 + Phosphoenolpyruvate -> Phosphate + Oxaloacetate + H+ in the cytosol. phosphate:oxaloacetate carboxy-lyase (adding phosphate;phosphoenolpyruvate-forming) (EC 4.1.1.31), no gene assigned.
- H2O + (R)-S-Lactoylglutathione -> GSH + H+ + D-Lactate in the cytosol. (R)-S-Lactoylglutathione hydrolase (EC 3.1.2.6), encoded by BN1208_RS04135.
- (R)-S-Lactoylglutathione <-> GSH + 2-Oxopropanal in the cytosol. (R)-S-Lactoylglutathione methylglyoxal-lyase (isomerizing) (EC 4.4.1.5), encoded by BN1208_RS00465 and BN1208_RS05320.